Organism: Brevibacterium casei S18. Proteins placed by automatic annotation (unreviewed entries).

Sub-pathway: GMP from XMP (L-Gln route)
Step 1 of 1: GMP synthase (glutamine-hydrolyzing) (EC 6.3.5.2). Genes: guaA (C272_04020, K9B4F8)
  XMP + L-glutamine + ATP + H2O = GMP + L-glutamate + AMP + diphosphate + 2 H(+) [RHEA:11680]

Pathway: GMP biosynthesis (purine metabolism) in Brevibacterium casei S18.
